# Cocaine addiction - Panthera pardus (leopard)
KEGG pathway ppad05030
Organism: Panthera pardus (leopard) (Eukaryotes > Animals > Mammals > Carnivora)
The steps and any description are KEGG's general ones. This genome's genes are matched to them by orthology.
Class: Human Diseases > Substance dependence

Interactions and regulation (reference wiring, genes placed by orthology):
  L-Glutamate activates GRM2/GRM3.
  GRM2/GRM3 activates GNAI2/GNAI1/GNAI3.
  GNAI2/GNAI1/GNAI3 inhibits ADCY5.
  ADCY5 activates 3',5'-Cyclic AMP.
  3',5'-Cyclic AMP activates PRKACB/PRKACA.
  Dopamine activates DRD1 and DRD2.
  DRD2 activates GNAI2/GNAI1/GNAI3.
  DRD1 activates 109253465 [GNAS]/109253466 [GNAS].
  109253465 [GNAS]/109253466 [GNAS] activates ADCY5.
  Cocaine (USP) inhibits SLC6A3.
  PRKACB/PRKACA activates CREB1 group (CREB1, ATF2, ATF4, CREB3L1, CREB3L3, CREB3L4, CREB3L2, CREB3, CREB5, ATF6B).
  CREB1 group induces expression of PDYN and BDNF.
  GPSM1 inhibits GNAI2/GNAI1/GNAI3.
  RGS9 inhibits GNAI2/GNAI1/GNAI3.
  GRIN1 group (GRIN1, GRIN2A, GRIN2B, GRIN2C, GRIN2D, GRIN3A, GRIN3B) binds DLG4.
  CDK5R1 binds CDK5.
  CDK5 activates DLG4 and PPP1R1B by phosphorylation.
  PPP1R1B inhibits PRKACB/PRKACA.
  The complex of JUN + FOSB induces expression of GRIA2, NFKB1/RELA and CDK5.

Genes:
  MAOA (109248044): amine oxidase [flavin-containing] A isoform X1 [K00274; EC 1.4.3.4]
  MAOB (109248045): amine oxidase [flavin-containing] B [K00274; EC 1.4.3.4]
  TH (109259420): tyrosine 3-monooxygenase [K00501; EC 1.14.16.2]
  DDC (109267969): aromatic-L-amino-acid decarboxylase isoform X1 [K01593; EC 4.1.1.28, 4.1.1.105]
  CDK5 (109252371): cyclin-dependent-like kinase 5 isoform X1 [K02090; EC 2.7.11.22]
  NFKB1 (109247385): nuclear factor NF-kappa-B p105 subunit isoform X1 [K02580]
  DRD1 (109267537): D(1A) dopamine receptor [K04144]
  DRD2 (109278635): D(2) dopamine receptor isoform X1 [K04145]
  PRKACB (109246175): cAMP-dependent protein kinase catalytic subunit beta isoform X1 [K04345; EC 2.7.11.11]
  PRKACA (109253991): cAMP-dependent protein kinase catalytic subunit alpha isoform X1 [K04345; EC 2.7.11.11]
  BDNF (109271282): LOW QUALITY PROTEIN: brain-derived neurotrophic factor [K04355]
  ATF4 (109265586): cyclic AMP-dependent transcription factor ATF-4 [K04374]
  JUN (109266785): transcription factor AP-1 [K04448]
  ATF2 (109273371): cyclic AMP-dependent transcription factor ATF-2 isoform X1 [K04450]
  GRM2 (109247874): metabotropic glutamate receptor 2 [K04605]
  GRM3 (109263637): metabotropic glutamate receptor 3 [K04606]
  GNAI2 (109247840): guanine nucleotide-binding protein G(i) subunit alpha-2 [K04630]
  GNAI1 (109268145): guanine nucleotide-binding protein G(i) subunit alpha-1 [K04630]
  GNAI3 (109272000): guanine nucleotide-binding protein G(k) subunit alpha [K04630]
  109253465: guanine nucleotide-binding protein G(s) subunit alpha [K04632]
  109253466: guanine nucleotide-binding protein G(s) subunit alpha [K04632]
  RELA (109246747): transcription factor p65 isoform X1 [K04735]
  SLC6A3 (109267683): solute carrier family 6 (neurotransmitter transporter, dopamine) member 3 [K05036]
  GRIA2 (109262480): glutamate receptor 2 isoform X1 [K05198]
  GRIN1 (109260229): glutamate receptor ionotropic, NMDA 1 isoform X1 [K05208]
  GRIN2A (109278305): glutamate receptor ionotropic, NMDA 2A [K05209]
  GRIN2B (109268638): glutamate receptor ionotropic, NMDA 2B [K05210]
  GRIN2C (109276963): glutamate receptor ionotropic, NMDA 2C isoform X1 [K05211]
  GRIN2D (109252879): glutamate receptor ionotropic, NMDA 2D [K05212]
  GRIN3A (109270049): glutamate receptor ionotropic, NMDA 3A [K05213]
  GRIN3B (109257731): glutamate receptor ionotropic, NMDA 3B isoform X1 [K05214]
  CREB1 (109265159): cyclic AMP-responsive element-binding protein 1 isoform X1 [K05870]
  ADCY5 (109266493): adenylate cyclase type 5 isoform X1 [K08045; EC 4.6.1.1]
  SLC18A2 (109272958): MFS transporter, DHA1 family, solute carrier family 18 (vesicular amine transporter), member A1/2 [K08155]
  SLC18A1 (109277413): MFS transporter, DHA1 family, solute carrier family 18 (vesicular amine transporter), member A1/2 [K08155]
  FOSB (109253234): protein FosB [K09029]
  CREB5 (109263891): cyclic AMP-responsive element-binding protein 5 isoform X1 [K09047]
  CREB3L1 (109245089): cyclic AMP-responsive element-binding protein 3-like protein 1 [K09048]
  CREB3L3 (109255940): cyclic AMP-responsive element-binding protein 3-like protein 3 isoform X1 [K09048]
  CREB3L4 (109256215): cyclic AMP-responsive element-binding protein 3-like protein 4 isoform X1 [K09048]
  CREB3L2 (109269067): cyclic AMP-responsive element-binding protein 3-like protein 2 isoform X1 [K09048]
  CREB3 (109270166): cyclic AMP-responsive element-binding protein 3 [K09048]
  ATF6B (109260558): cyclic AMP-dependent transcription factor ATF-6 beta isoform X1 [K09049]
  CDK5R1 (109251915): cyclin-dependent kinase 5 activator 1 [K11716]
  DLG4 (109245977): disks large homolog 4 isoform X1 [K11828]
  RGS9 (109277049): regulator of G-protein signaling 9 [K13765]
  PPP1R1B (109247418): protein phosphatase 1 regulatory subunit 1B [K15494]
  GPSM1 (109258800): G-protein signaling modulator 1 [K15839]
  PDYN (109274807): proenkephalin B (prodynorphin) [K15840]
